AMS targets
Arabidopsis thaliana, PlantRegMap

Transcription factor gene: AT2G16910

Targets from ChIP-seq or literature (13):
ABCG26, AT1G59740, AT1G66850, AT1G75920, AT4G00040, CYP81D11, CYP86C3, KCS21, LTP12, OCT1, sks18, TSM1, UGT78D2
